Clusters of the STRING functional association network
Organism: Rosa chinensis

Mixed, incl. GAGA binding protein-like family, and Protein of unknown function DUF716: A0A2P6PA36, A0A2P6PN62, A0A2P6PZ01, A0A2P6QB92, A0A2P6RV73
ATP synthase E chain, and Kelch repeat F-box protein SAGL1-like: A0A2P6P7V7, A0A2P6PQ86, A0A2P6PZ27, A0A2P6QNB1, A0A2P6QND7, A0A2P6RJ37
Mixed, incl. Protein MAINTENANCE OF MERISTEMS-like, and Carbohydrate mediated signaling: A0A2P6PRA9, A0A2P6QBZ1, A0A2P6QBZ9, A0A2P6QC25, A0A2P6QC28, A0A2P6QC30, A0A2P6QC42, A0A2P6QDP2, A0A2P6QDU4, A0A2P6QE02, A0A2P6QJI5, A0A2P6S8A2, A0A2P6S8H4, A0A2P6SHZ3
Mixed, incl. Protein MAINTENANCE OF MERISTEMS-like, and Protein DMP: A0A2P6PRA9, A0A2P6QC28, A0A2P6QC30, A0A2P6QE02, A0A2P6QJI5, A0A2P6SHZ3
Mixed, incl. Histone methyltransferase activity (H3-K9 specific), and Lipase 3 N-terminal region: A0A2P6PCV3, A0A2P6PQG6, A0A2P6QYQ9, A0A2P6RQT5, A0A2P6S6N6
Stromal side of plastid thylakoid membrane, and Heat shock protein DnaJ, cysteine-rich domain superfamily: A0A2P6PY61, A0A2P6QN05, A0A2P6R9D1, A0A2P6RHE1, A0A2P6S5E2
Mostly uncharacterized, incl. Plant La-related protein, RNA recognition motif, and Nucleotide-sugar transporter: A0A2P6PCJ0, A0A2P6PTG0, A0A2P6PX62, A0A2P6PX70, A0A2P6QQC3, A0A2P6RHV3, A0A2P6RWR6, A0A2P6S3A2, A0A2P6S9U6, A0A2P6SK64, A0A2P6SK69, A0A2P6SP74
Mixed, incl. Plant La-related protein, RNA recognition motif, and Response to desiccation: A0A2P6PCJ0, A0A2P6RHV3, A0A2P6RWR6, A0A2P6S3A2, A0A2P6SK64, A0A2P6SP74
Mixed, incl. Plant specific eukaryotic initiation factor 4B, and RNA folding: A0A2P6P767, A0A2P6PXI0, A0A2P6PXI3, A0A2P6PXJ0, A0A2P6R127, A0A2P6R180
Mixed, incl. Synthesis of diphthamide-EEF2, and Transmembrane protein 135: A0A2P6P2F2, A0A2P6P4I0, A0A2P6P4Y5, A0A2P6P824, A0A2P6PEE8, A0A2P6PGG3, A0A2P6PHK8, A0A2P6PMZ3, A0A2P6PQX3, A0A2P6PR97, A0A2P6PWV4, A0A2P6Q5K4, A0A2P6Q5W0, A0A2P6Q7I1, A0A2P6QAG2, A0A2P6QC65, A0A2P6QDV4, A0A2P6QGL3, A0A2P6QLM1, A0A2P6QMH9, A0A2P6QRC6, A0A2P6QUZ2, A0A2P6QVC1, A0A2P6R031, A0A2P6R094, A0A2P6R422, A0A2P6R5N6, A0A2P6R6C0, A0A2P6R8Y6, A0A2P6R8Z5, A0A2P6RB67, A0A2P6RCN7, A0A2P6RF87, A0A2P6RFE5, A0A2P6RGT8, A0A2P6RJE7, A0A2P6RJY9, A0A2P6RL66, A0A2P6RLW5, A0A2P6RP65, A0A2P6RPT3, A0A2P6RQH9, A0A2P6RR14, A0A2P6RRB7, A0A2P6RU17, A0A2P6RU28, A0A2P6RV69, A0A2P6RV98, A0A2P6RWI5, A0A2P6S0F8, A0A2P6S437, A0A2P6SAB5, A0A2P6SED7, A0A2P6SHL5, A0A2P6SLR2, A0A2P6SMK1, A0A2P6SMK7, A0A2P6SPU3, A0A2P6SQ85, A0A2P6SQ97
Mixed, incl. Synthesis of diphthamide-EEF2, and Transmembrane protein 135: A0A2P6P2F2, A0A2P6P4Y5, A0A2P6P824, A0A2P6PEE8, A0A2P6PGG3, A0A2P6PHK8, A0A2P6PMZ3, A0A2P6PQX3, A0A2P6PR97, A0A2P6PWV4, A0A2P6Q5K4, A0A2P6Q5W0, A0A2P6Q7I1, A0A2P6QAG2, A0A2P6QC65, A0A2P6QDV4, A0A2P6QGL3, A0A2P6QLM1, A0A2P6QMH9, A0A2P6QRC6, A0A2P6QUZ2, A0A2P6R094, A0A2P6R422, A0A2P6R6C0, A0A2P6R8Y6, A0A2P6R8Z5, A0A2P6RB67, A0A2P6RCN7, A0A2P6RF87, A0A2P6RFE5, A0A2P6RGT8, A0A2P6RJE7, A0A2P6RJY9, A0A2P6RL66, A0A2P6RLW5, A0A2P6RP65, A0A2P6RPT3, A0A2P6RQH9, A0A2P6RR14, A0A2P6RRB7, A0A2P6RU17, A0A2P6RU28, A0A2P6RV69, A0A2P6RV98, A0A2P6RWI5, A0A2P6S0F8, A0A2P6S437, A0A2P6SAB5, A0A2P6SED7, A0A2P6SLR2, A0A2P6SMK1, A0A2P6SMK7, A0A2P6SPU3, A0A2P6SQ85, A0A2P6SQ97
Mixed, incl. Synthesis of diphthamide-EEF2, and Small hydrophilic plant seed protein: A0A2P6P2F2, A0A2P6P4Y5, A0A2P6PGG3, A0A2P6PMZ3, A0A2P6PQX3, A0A2P6PR97, A0A2P6PWV4, A0A2P6Q5K4, A0A2P6Q5W0, A0A2P6QAG2, A0A2P6QC65, A0A2P6QDV4, A0A2P6QGL3, A0A2P6QLM1, A0A2P6QMH9, A0A2P6QRC6, A0A2P6R094, A0A2P6R422, A0A2P6R6C0, A0A2P6R8Y6, A0A2P6R8Z5, A0A2P6RCN7, A0A2P6RF87, A0A2P6RGT8, A0A2P6RJE7, A0A2P6RJY9, A0A2P6RL66, A0A2P6RLW5, A0A2P6RPT3, A0A2P6RQH9, A0A2P6RR14, A0A2P6RRB7, A0A2P6RU17, A0A2P6RU28, A0A2P6RV69, A0A2P6RV98, A0A2P6RWI5, A0A2P6S0F8, A0A2P6SAB5, A0A2P6SED7, A0A2P6SMK1, A0A2P6SMK7, A0A2P6SPU3, A0A2P6SQ85, A0A2P6SQ97
Mixed, incl. Synthesis of diphthamide-EEF2, and Diacylglycerol kinase activity: A0A2P6P2F2, A0A2P6PQX3, A0A2P6PR97, A0A2P6PWV4, A0A2P6QAG2, A0A2P6QDV4, A0A2P6QGL3, A0A2P6QLM1, A0A2P6QMH9, A0A2P6R422, A0A2P6R6C0, A0A2P6RCN7, A0A2P6RLW5, A0A2P6RQH9, A0A2P6RU17, A0A2P6RV69, A0A2P6RV98, A0A2P6S0F8, A0A2P6SED7, A0A2P6SMK1, A0A2P6SMK7, A0A2P6SPU3, A0A2P6SQ85, A0A2P6SQ97
Mixed, incl. Synthesis of diphthamide-EEF2, and Diacylglycerol kinase activity: A0A2P6P2F2, A0A2P6PQX3, A0A2P6PR97, A0A2P6PWV4, A0A2P6QAG2, A0A2P6QMH9, A0A2P6R422, A0A2P6RCN7, A0A2P6RLW5, A0A2P6RQH9, A0A2P6RU17, A0A2P6RV69, A0A2P6RV98, A0A2P6S0F8, A0A2P6SMK1, A0A2P6SMK7, A0A2P6SPU3, A0A2P6SQ85
Mostly uncharacterized, incl. Glycoprotein 2-beta-D-xylosyltransferase activity, and Domain of unknown function DUF4149: A0A2P6PQX3, A0A2P6PR97, A0A2P6PWV4, A0A2P6QAG2, A0A2P6QMH9, A0A2P6R422, A0A2P6RLW5, A0A2P6RQH9, A0A2P6RU17, A0A2P6RV69, A0A2P6S0F8, A0A2P6SMK1, A0A2P6SMK7
Mixed, incl. Glycoprotein 2-beta-D-xylosyltransferase activity, and Domain of unknown function DUF4149: A0A2P6PR97, A0A2P6PWV4, A0A2P6QMH9, A0A2P6RQH9, A0A2P6RU17, A0A2P6RV69, A0A2P6S0F8, A0A2P6SMK1
Mostly uncharacterized, incl. Small hydrophilic plant seed protein, and Det1 complexing ubiquitin ligase: A0A2P6P4Y5, A0A2P6PGG3, A0A2P6PMZ3, A0A2P6Q5K4, A0A2P6Q5W0, A0A2P6QC65, A0A2P6QRC6, A0A2P6R094, A0A2P6R8Y6, A0A2P6R8Z5, A0A2P6RF87, A0A2P6RGT8, A0A2P6RJE7, A0A2P6RJY9, A0A2P6RL66, A0A2P6RPT3, A0A2P6RR14, A0A2P6RRB7, A0A2P6RU28, A0A2P6RWI5, A0A2P6SAB5
Mixed, incl. Peptidyl-tRNA hydrolase, and Protein urmylation: A0A2P6P3F6, A0A2P6P3K2, A0A2P6PDG4, A0A2P6QE90, A0A2P6QJR1, A0A2P6QNH7, A0A2P6R7H6, A0A2P6RDP6, A0A2P6RJE0, A0A2P6RSA2, A0A2P6RSA7
Mixed, incl. Small hydrophilic plant seed protein, and Det1 complexing ubiquitin ligase: A0A2P6P4Y5, A0A2P6PGG3, A0A2P6Q5K4, A0A2P6QRC6, A0A2P6R094, A0A2P6R8Y6, A0A2P6R8Z5, A0A2P6RF87, A0A2P6RGT8, A0A2P6RJE7, A0A2P6RJY9, A0A2P6RPT3, A0A2P6RR14, A0A2P6RRB7, A0A2P6RU28
Mixed, incl. Det1 complexing ubiquitin ligase, and Small hydrophilic plant seed protein: A0A2P6P4Y5, A0A2P6PGG3, A0A2P6QRC6, A0A2P6R094, A0A2P6R8Z5, A0A2P6RF87, A0A2P6RPT3, A0A2P6RR14, A0A2P6RRB7, A0A2P6RU28
Mixed, incl. Ethylene insensitive 3, and ATP-grasp fold, subdomain 1: A0A2P6PGG3, A0A2P6QRC6, A0A2P6RR14, A0A2P6RRB7, A0A2P6RU28
Peptidyl-tRNA hydrolase, and Protein urmylation: A0A2P6PDG4, A0A2P6QNH7, A0A2P6RDP6, A0A2P6RJE0, A0A2P6RSA2, A0A2P6RSA7
Mixed, incl. Transmembrane protein 135, and Calcineurin activates NFAT: A0A2P6P824, A0A2P6PEE8, A0A2P6PHK8, A0A2P6Q7I1, A0A2P6QUZ2, A0A2P6RB67, A0A2P6RFE5, A0A2P6RP65, A0A2P6S437, A0A2P6SLR2
Mixed, incl. Transmembrane protein 135, and Lipid phosphatase activity: A0A2P6P824, A0A2P6RB67, A0A2P6RFE5, A0A2P6RP65, A0A2P6SLR2
Mixed, incl. Rubredoxin, and Protein of unknown function DUF1997: A0A2P6P4I0, A0A2P6QVC1, A0A2P6R031, A0A2P6R5N6, A0A2P6SHL5
Mostly uncharacterized, incl. Ska2, N-terminal, and Cytidine to uridine editing: A0A2P6P451, A0A2P6P9Y6, A0A2P6PAG4, A0A2P6PGZ7, A0A2P6PHX8, A0A2P6PJI7, A0A2P6PLT6, A0A2P6PP70, A0A2P6PU67, A0A2P6PWH8, A0A2P6PY59, A0A2P6QA59, A0A2P6QBP6, A0A2P6QD42, A0A2P6QDG0, A0A2P6QFB8, A0A2P6QGC1, A0A2P6QKQ0, A0A2P6QMD9, A0A2P6QUI1, A0A2P6QY34, A0A2P6QYN9, A0A2P6R0H4, A0A2P6R1Q4, A0A2P6R6A7, A0A2P6R7F8, A0A2P6R8K5, A0A2P6RF19, A0A2P6RF79, A0A2P6RFW5, A0A2P6RJX2, A0A2P6RMJ6, A0A2P6RP60, A0A2P6RXM1, A0A2P6S309, A0A2P6S3J4, A0A2P6S930, A0A2P6SA23, A0A2P6SAD3, A0A2P6SAD9, A0A2P6SBG4, A0A2P6SKF1, A0A2P6SPI8
Mostly uncharacterized, incl. MORF/ORRM1/DAG-like, and Negative regulation of organ growth: A0A2P6PAG4, A0A2P6PJI7, A0A2P6PU67, A0A2P6QA59, A0A2P6QFB8, A0A2P6QMD9, A0A2P6QYN9, A0A2P6R6A7, A0A2P6R7F8, A0A2P6RF19, A0A2P6RF79, A0A2P6RFW5, A0A2P6RJX2, A0A2P6RP60, A0A2P6S309, A0A2P6S3J4, A0A2P6S930, A0A2P6SA23, A0A2P6SAD3, A0A2P6SAD9, A0A2P6SKF1, A0A2P6SPI8
Mostly uncharacterized, incl. Negative regulation of organ growth, and DNA recombination and repair protein RecA, C-terminal: A0A2P6PAG4, A0A2P6PJI7, A0A2P6QA59, A0A2P6QFB8, A0A2P6QMD9, A0A2P6R7F8, A0A2P6RF79, A0A2P6RFW5, A0A2P6RP60, A0A2P6S309, A0A2P6S930, A0A2P6SA23, A0A2P6SAD3, A0A2P6SAD9, A0A2P6SKF1, A0A2P6SPI8
Mostly uncharacterized, incl. Negative regulation of organ growth, and DNA recombination and repair protein RecA, C-terminal: A0A2P6PAG4, A0A2P6PJI7, A0A2P6QA59, A0A2P6QFB8, A0A2P6QMD9, A0A2P6RFW5, A0A2P6RP60, A0A2P6S930, A0A2P6SAD3, A0A2P6SAD9, A0A2P6SKF1
Mixed, incl. DNA recombination and repair protein RecA, C-terminal, and Lipid phosphatase activity: A0A2P6QA59, A0A2P6RFW5, A0A2P6RP60, A0A2P6SAD3, A0A2P6SKF1
Mostly uncharacterized, incl. Ska2, N-terminal, and Flower morphogenesis: A0A2P6P451, A0A2P6P9Y6, A0A2P6PGZ7, A0A2P6PHX8, A0A2P6PLT6, A0A2P6PP70, A0A2P6PWH8, A0A2P6PY59, A0A2P6QBP6, A0A2P6QD42, A0A2P6QDG0, A0A2P6QGC1, A0A2P6QKQ0, A0A2P6QUI1, A0A2P6QY34, A0A2P6R0H4, A0A2P6R1Q4, A0A2P6R8K5, A0A2P6RMJ6, A0A2P6RXM1, A0A2P6SBG4
Mostly uncharacterized, incl. Ska2, N-terminal, and Flower morphogenesis: A0A2P6P451, A0A2P6P9Y6, A0A2P6PGZ7, A0A2P6PHX8, A0A2P6PLT6, A0A2P6PP70, A0A2P6PY59, A0A2P6QBP6, A0A2P6QKQ0, A0A2P6QUI1, A0A2P6QY34, A0A2P6R0H4, A0A2P6R1Q4, A0A2P6R8K5, A0A2P6RMJ6, A0A2P6RXM1
Mixed, incl. Flower morphogenesis, and Putative NADH dehydrogenase [ubiquinone] 1 beta subcomplex subunit 8, mitochondrial: A0A2P6PGZ7, A0A2P6QKQ0, A0A2P6QUI1, A0A2P6QY34, A0A2P6R1Q4, A0A2P6RMJ6
Mixed, incl. Ska2, N-terminal, and Domain of unknown function DUF1995: A0A2P6P451, A0A2P6P9Y6, A0A2P6PHX8, A0A2P6PY59, A0A2P6QBP6, A0A2P6R0H4
Mixed, incl. Eukaryotic aspartyl protease, and Cotton fibre expressed protein: A0A2P6P8B8, A0A2P6PBB6, A0A2P6PKC4, A0A2P6QXC1, A0A2P6QZS5, A0A2P6R4X9, A0A2P6RDK2
Mixed, incl. Pectinacetylesterase, and Soluble quinoprotein glucose/sorbosone dehydrogenase: A0A2P6P2C1, A0A2P6P795, A0A2P6PHQ2, A0A2P6PJW1, A0A2P6PTE7, A0A2P6QWV1, A0A2P6R7W5, A0A2P6R7Z5, A0A2P6RA11, A0A2P6RIH5
Mixed, incl. Soluble quinoprotein glucose/sorbosone dehydrogenase, and Proteasome inhibitor PI31-like: A0A2P6P2C1, A0A2P6P795, A0A2P6QWV1, A0A2P6R7W5, A0A2P6R7Z5
Mostly uncharacterized, incl. SAWADEE domain, and Peroxin 13: A0A2P6P6X1, A0A2P6P7Z2, A0A2P6P878, A0A2P6P8H6, A0A2P6P8W2, A0A2P6P8X8, A0A2P6PAQ0, A0A2P6PAW8, A0A2P6PBH8, A0A2P6PCR4, A0A2P6PEM1, A0A2P6PFI9, A0A2P6PIH9, A0A2P6PJ03, A0A2P6PJV4, A0A2P6PKE3, A0A2P6PMT8, A0A2P6PNP0, A0A2P6PQ44, A0A2P6PTM0, A0A2P6PUE8, A0A2P6PXN7, A0A2P6PXQ5, A0A2P6PZI8, A0A2P6Q086, A0A2P6Q212, A0A2P6Q2B8, A0A2P6Q557, A0A2P6QA89, A0A2P6QEU4, A0A2P6QNY2, A0A2P6QT83, A0A2P6QUJ7, A0A2P6QWH6, A0A2P6QXY6, A0A2P6QYD5, A0A2P6R2Q3, A0A2P6R2R6, A0A2P6R387, A0A2P6R575, A0A2P6R683, A0A2P6RCS1, A0A2P6RCU9, A0A2P6RE07, A0A2P6RF03, A0A2P6RP54, A0A2P6RP87, A0A2P6RQM7, A0A2P6RQN5, A0A2P6RQN9, A0A2P6RQR1, A0A2P6RVF4, A0A2P6RVJ1, A0A2P6RVJ6, A0A2P6S4A8, A0A2P6S4E6, A0A2P6S7M0, A0A2P6SBV9, A0A2P6SDM5, A0A2P6SP81
Mostly uncharacterized, incl. SAWADEE domain, and Pentatricopeptide repeat-containing protein DG1/EMB2279-like: A0A2P6P6X1, A0A2P6P7Z2, A0A2P6P8H6, A0A2P6P8W2, A0A2P6P8X8, A0A2P6PAW8, A0A2P6PBH8, A0A2P6PCR4, A0A2P6PEM1, A0A2P6PIH9, A0A2P6PJ03, A0A2P6PJV4, A0A2P6PKE3, A0A2P6PMT8, A0A2P6PNP0, A0A2P6PQ44, A0A2P6PUE8, A0A2P6PXN7, A0A2P6PXQ5, A0A2P6PZI8, A0A2P6Q086, A0A2P6Q212, A0A2P6Q2B8, A0A2P6Q557, A0A2P6QA89, A0A2P6QEU4, A0A2P6QNY2, A0A2P6QUJ7, A0A2P6QWH6, A0A2P6QXY6, A0A2P6R575, A0A2P6R683, A0A2P6RCU9, A0A2P6RE07, A0A2P6RF03, A0A2P6RP54, A0A2P6RP87, A0A2P6RQM7, A0A2P6RQN5, A0A2P6RQN9, A0A2P6RQR1, A0A2P6RVF4, A0A2P6RVJ1, A0A2P6RVJ6, A0A2P6S7M0, A0A2P6SBV9, A0A2P6SP81
Mixed, incl. Pseudouridine synthase activity, and GTP binding domain: A0A2P6P238, A0A2P6P395, A0A2P6P4Q9, A0A2P6P4R2, A0A2P6P640, A0A2P6P7B0, A0A2P6P8Y8, A0A2P6PBW7, A0A2P6PFL4, A0A2P6PHT5, A0A2P6PHX3, A0A2P6PJP0, A0A2P6PK26, A0A2P6PK32, A0A2P6PLR2, A0A2P6PQE8, A0A2P6PY52, A0A2P6PYU0, A0A2P6PYX8, A0A2P6PZX1, A0A2P6Q1M9, A0A2P6Q2T8, A0A2P6Q2U7, A0A2P6QB05, A0A2P6QBV5, A0A2P6QE95, A0A2P6QIN0, A0A2P6QKP3, A0A2P6QKP8, A0A2P6QL00, A0A2P6QXR0, A0A2P6QZC0, A0A2P6R0L4, A0A2P6R549, A0A2P6R646, A0A2P6R781, A0A2P6R7G5, A0A2P6REC8, A0A2P6RG14, A0A2P6RJV1, A0A2P6RM64, A0A2P6RMM5, A0A2P6RN49, A0A2P6RNR3, A0A2P6RP80, A0A2P6RPR6, A0A2P6RU20, A0A2P6RWN7, A0A2P6S119, A0A2P6S450, A0A2P6S782, A0A2P6SBL2, A0A2P6SE81, A0A2P6SJI8, A0A2P6SJK6, A0A2P6SJL0, A0A2P6SKB4
